Organism: Solanum lycopersicum
Source: MapMan bin assignment (PLAZA 5.0)

Large ribosomal subunit proteome (53):
LOC100037517 LOC101244556 LOC101248704 LOC101248877 LOC101249313 LOC101250359 LOC101251545 LOC101252799 LOC101252970 LOC101253561 LOC101254078 LOC101255363 LOC101256642 LOC101256669 LOC101257990 LOC101259499 LOC101261681 LOC101261898 LOC101262273 LOC101262501 LOC101263560 LOC101264655 LOC101266474 LOC101267936 LOC101268212
Solyc00g500100.1 Solyc00g500103.1 Solyc00g500117.1 Solyc00g500228.1 Solyc00g500245.1 Solyc00g500260.1 Solyc00g500274.1 Solyc00g500309.1 Solyc00g500312.1 Solyc00g500362.1 Solyc02g068770.4 Solyc02g069840.3 Solyc03g063770.3 Solyc03g119380.3 Solyc04g010100.2 Solyc04g016390.2 Solyc05g045780.1 Solyc05g045920.1 Solyc06g008140.1 Solyc07g008270.3 Solyc07g045390.3 Solyc08g074700.1 Solyc08g075410.3 Solyc09g015860.1 Solyc09g050040.1
Solyc10g038060.2 Solyc11g043190.1 Solyc12g038985.1

Small ribosomal subunit proteome (28):
LOC101260136 Solyc04g079380.1 Solyc11g063600.3 Solyc00g500117.1 Solyc00g500100.1 Solyc08g075720.3 LOC101248838 LOC101263844 Solyc05g045820.1 Solyc05g045760.1 Solyc11g030940.3 Solyc00g500274.1 Solyc00g021640.2 Solyc00g500245.1 LOC101251434 rps16 Solyc00g500273.1 LOC101252347 Solyc08g006840.3 LOC101256066 Solyc00g500351.1 Solyc01g058530.4 LOC101251184 LOC101245346 Solyc12g035810.1
Solyc00g500309.1 LOC101256335 LOC101260982

Proteins (4):
- LOC101259522 (pentatricopeptide repeat-containing protein)
- Solyc10g080070.3
- LOC101265721 (short integuments 2, mitochondrial)
- LOC101257607 (small ribosomal subunit protein mS86 (rPPR1)-like)

MapMan bin: Protein biosynthesis > organelle machinery > mitochondrial ribosome
Identifier: 17.7.1
Parent bin: Protein biosynthesis > organelle machinery
Child terms with annotated genes: Protein biosynthesis > organelle machinery > mitochondrial ribosome > large ribosomal subunit proteome (53); Protein biosynthesis > organelle machinery > mitochondrial ribosome > small ribosomal subunit proteome (28); Protein biosynthesis > organelle machinery > mitochondrial ribosome > mitochondrial ribosome-associated proteins (4)
